One subsystem of EMBL GEMs Lachnoclostridium phocaeense Marseille P3177, a genome-scale metabolic model of Lachnoclostridium phocaeense Marseille P3177: 5 reactions and 1 gene.
The model file names no subsystems; reactions are grouped by the subsystem or pathway that their identifiers have in BiGG, VMH, KEGG or MetaCyc, so a group may be only a fragment of its pathway.

1. 2hh24dd hydratase
   H2O + 2-Hydroxyhepta-2-4-dienedioate -> 4-Hydroxy-2-ketopimelate  (cytosol)

2. 4h2kpi Lyase, EC 4.1.2.52
   4-Hydroxy-2-ketopimelate -> Pyruvate + Succinic semialdehyde  (cytosol)

3. 3 4 dihydroxyphenylacetate 2 3 dioxygenase, EC 1.13.11.15
   O2 + 3-4-Dihydroxyphenylacetate -> H+ + 2-Hydroxy-5-carboxymethylmuconate-Semialdehyde  (cytosol)

4. 4 carboxy 2 hydroxymuconate 6 semialdehyde dehydrogenase, EC 1.2.1.60
   H2O + Nicotinamide adenine dinucleotide + 2-Hydroxy-5-carboxymethylmuconate-Semialdehyde -> 2 H+ + Nicotinamide adenine dinucleotide - reduced + 5-Carboxymethyl-2-hydroxymuconate  (cytosol)
   Genes: WP_033124686.1

5. 5 carboxymethyl 2 hydroxymuconate delta isomerase, EC 5.3.3.10
   5-Carboxymethyl-2-hydroxymuconate -> 5-Carboxy-2-oxohept-3-enedioate  (cytosol)

Subsystem: 4 hydroxyphenylacetate catabolism